Organism: Syntrophobotulus glycolicus DSM 8271, genome GCF_000190635.1 (Clostridia); 6 of 27 orthologous groups of one pathway present.

- GspE, Type II secretion system/type IV pilus assembly ATPase GspE/PulE/PilB (COG2804): SGLY_RS09590 (WP_013625092.1, 499 aa)
- GspF, Type II secretion system/type IV pilus membrane platform protein GspF/PulF/PilC (COG1459): SGLY_RS09585 (WP_013625091.1, 387 aa)
- GspL, Type II secretion system/type IV pilus alignment protein GspL/PulL/PilM (COG4972): SGLY_RS09570 (WP_013625088.1, 443 aa), SGLY_RS09645 (WP_013625103.1, 381 aa)
- GspO, Type II secretion system/type IV prepilin peptidase GspO/PulO/PilD (COG1989): SGLY_RS00345 (WP_013623313.1, 150 aa), SGLY_RS09575 (WP_013625089.1, 261 aa)
- GspO, Type II secretion system/type IV prepilin peptidase GspO/PulO/PilD (COG2165): SGLY_RS09580 (WP_013625090.1, 163 aa), SGLY_RS09600 (WP_013625094.1, 169 aa), SGLY_RS09615 (WP_013625097.1, 155 aa)
- PilO, Type II secretion system/type IV pilus alignment protein PilO (COG3167): SGLY_RS09635 (WP_013625101.1, 182 aa)
Not found in this genome: EpsS (COG6003), FimT (COG4970), GspC (COG3031), GspD (COG1450), GspM (COG3166), GspN (COG6001), GspS (COG6002), ComE (COG4796), PulJ (COG4795), FimV (COG3170), PilA (COG4969), PilE (COG4968), PilF (COG3063), PilJ (COG6004), PilT (COG2805), PilV (COG4967), PilW (COG4966), PilX (COG4726), PilY1 (COG3419), PilX2 (COG6006), PilY2 (COG6005)

Pathway or system: Type II secretion/Type IV pili.
